Organism: Prosthecodimorpha hirschii. Proteins placed by automatic annotation (unreviewed entries).

Sub-pathway: 7,8-dihydroneopterin triphosphate from GTP
Step 1 of 1: GTP cyclohydrolase I (EC 3.5.4.16). Genes: folE (ABB55_04560, A0A0P6W132)
  GTP + H2O = 7,8-dihydroneopterin 3'-triphosphate + formate + H(+) [RHEA:17473]

Pathway: 7,8-dihydroneopterin triphosphate biosynthesis (cofactor biosynthesis) in Prosthecodimorpha hirschii.
